Organism: Erigeron canadensis
Source: MapMan bin assignment (PLAZA 5.0)

Oxidase (2):
ECA234G1156, ECA246G3977

MapMan bin: Redox homeostasis > ascorbate-based redox regulation > ascorbate metabolism > L-gulose and D-gluconorate biosynthesis pathways
Identifier: 10.5.6.2
Parent bin: Redox homeostasis > ascorbate-based redox regulation > ascorbate metabolism
Child terms with annotated genes: Redox homeostasis > ascorbate-based redox regulation > ascorbate metabolism > L-gulose and D-gluconorate biosynthesis pathways > L-gulono-1,4-lactone oxidase (GULLO) (2)
